Exopolysaccharide biosynthesis - Methanoregula formicica
KEGG pathway mfo00543
Organism: Methanoregula formicica (Prokaryotes > Archaea > Methanobacteriota > Methanoregula)
Genes are placed on KEGG's reference pathway by orthology. The organism may not use every step.
Class: Metabolism > Glycan biosynthesis and metabolism

Genes
- Metfor_2462: serine O-acetyltransferase [K00640; EC 2.3.1.30]
